Organism: Panicum hallii
Source: MapMan bin assignment (PLAZA 5.0)

Genes assigned to this bin (3):
- Pahal.3G187400
- Pahal.4G296600
- Pahal.1G424100

MapMan bin: Protein biosynthesis > ribosome biogenesis > large ribosomal subunit (LSU) > LSU proteome > component RPL35a
Identifier: 17.1.2.1.36
Parent bin: Protein biosynthesis > ribosome biogenesis > large ribosomal subunit (LSU) > LSU proteome
